pentose phosphate pathway

Organism: Solanum tuberosum
Source: PotatoCyc table of 20230103 (computationally predicted pathway/genome database)

Reactions in order:
[pentose phosphate pathway (oxidative branch) I]
1. D-glucopyranose 6-phosphate + NADP+ => 6-phospho D-glucono-1,5-lactone + NADPH + H+ (EC 1.1.1.49; GLU6PDEHYDROG-RXN)
   enzyme: NADP+-dependent glucose-6-phosphate dehydrogenase, encoded by Soltu.DM.01G040700, Soltu.DM.02G033900, Soltu.DM.05G012290, Soltu.DM.07G015360
2. 6-phospho D-glucono-1,5-lactone + H2O => H+ + D-gluconate 6-phosphate (EC 3.1.1.31; 6PGLUCONOLACT-RXN)
   enzyme: 6-phosphogluconolactonase, encoded by Soltu.DM.01G008160, Soltu.DM.03G021870, Soltu.DM.04G009480, Soltu.DM.05G000980, Soltu.DM.06G014050, Soltu.DM.07G018650, Soltu.DM.07G018670
3. D-gluconate 6-phosphate + NADP+ => D-ribulose 5-phosphate + CO2 + NADPH (EC 1.1.1.44; RXN-9952)
   enzyme: 6-phosphogluconate dehydrogenase, decarboxylating, encoded by Soltu.DM.04G000190, Soltu.DM.05G002020, Soltu.DM.12G008230
[pentose phosphate pathway (non-oxidative branch) I]
4. D-ribulose 5-phosphate <=> D-xylulose 5-phosphate (EC 5.1.3.1; RIBULP3EPIM-RXN)
   enzyme: ribulose-phosphate 3-epimerase, encoded by Soltu.DM.03G029950, Soltu.DM.05G006110
5. D-ribulose 5-phosphate <=> D-ribose 5-phosphate (EC 5.3.1.6; RIB5PISOM-RXN)
   enzyme: ribose-5-phosphate isomerase, encoded by Soltu.DM.01G036630, Soltu.DM.01G037050, Soltu.DM.02G012610, Soltu.DM.04G002540, Soltu.DM.05G004580
6. D-ribose 5-phosphate + D-xylulose 5-phosphate <=> D-sedoheptulose 7-phosphate + D-glyceraldehyde 3-phosphate (EC 2.2.1.1; 1TRANSKETO-RXN)
   enzyme: transketolase, encoded by Soltu.DM.01G014960, Soltu.DM.05G020750, Soltu.DM.10G007540
   follows step 4
7. D-sedoheptulose 7-phosphate + D-glyceraldehyde 3-phosphate <=> β-D-fructofuranose 6-phosphate + D-erythrose 4-phosphate (EC 2.2.1.2; TRANSALDOL-RXN)
   enzyme: transaldolase, encoded by Soltu.DM.08G025350, Soltu.DM.11G015040
8. D-erythrose 4-phosphate + D-xylulose 5-phosphate <=> β-D-fructofuranose 6-phosphate + D-glyceraldehyde 3-phosphate (EC 2.2.1.1; 2TRANSKETO-RXN)
   enzyme: transketolase, encoded by Soltu.DM.05G020750, Soltu.DM.10G007540

Genes (26): Soltu.DM.01G040700, Soltu.DM.02G033900, Soltu.DM.05G012290, Soltu.DM.07G015360, Soltu.DM.01G008160, Soltu.DM.03G021870, Soltu.DM.04G009480, Soltu.DM.05G000980, Soltu.DM.06G014050, Soltu.DM.07G018650, Soltu.DM.07G018670, Soltu.DM.04G000190, Soltu.DM.05G002020, Soltu.DM.12G008230, Soltu.DM.03G029950, Soltu.DM.05G006110, Soltu.DM.01G036630, Soltu.DM.01G037050, Soltu.DM.02G012610, Soltu.DM.04G002540, Soltu.DM.05G004580, Soltu.DM.01G014960, Soltu.DM.05G020750, Soltu.DM.10G007540, Soltu.DM.08G025350, Soltu.DM.11G015040

Identifier: PENTOSE-P-PWY
Synonyms: pentose shunt; hexose monophosphate shunt; phosphogluconate pathway; superpathway of oxidative and non-oxidative branches of pentose phosphate pathway
Pathway class: Pentose Phosphate Pathways
Sub-pathways: pentose phosphate pathway (non-oxidative branch) I; pentose phosphate pathway (oxidative branch) I
Evidence in the reference record: computational

Summary (from the reference record of this pathway):
General Information: The pentose phosphate pathway is an alternative way of oxidizing glucose. This oxidation is coupled with NADPH synthesis. The pathway has two primary reaction sequences: the pentose phosphate pathway (oxidative branch) I and the pentose phosphate pathway (non-oxidative branch). In the former, β-D-glucose 6-phosphate is oxidized to D-ribulose 5-phosphate; this step is the source of reducing equivalents for biosynthesis reactions in the shape of NADPH. The subsequent non-oxidative portion represents a series of transaldolase and transketolase reactions, in which D-ribulose 5-phosphate is converted into β-D-fructofuranose 6-phosphate and D-glyceraldehyde 3-phosphate. As a result this pathway is a source of reducing power and is also important for the conversion of hexoses to pentoses. This pathway is usually understood to be cytosolic. However, it was shown in spinach that the complete set of pentose phosphate pathway enzymes could be found in the chloroplasts of leaf cells, whereas only enzymes covering the first two steps of the pathway could be found in the cytosol [PMID 12228497].
